MapMan bin: RNA processing > RNA homeostasis > mRNA deadenylation-dependent decay > mRNA decapping complex > regulatory component DCP1
Species: Glycine max
Database: MapMan bin assignment (MapMan store resource 533)
Identifier: 16.4.3.2.1
Parent bin: RNA processing > RNA homeostasis > mRNA deadenylation-dependent decay > mRNA decapping complex

Genes assigned to this bin (4):
- LOC100780081 (mRNA-decapping enzyme-like protein)
- LOC100783361 (mRNA-decapping enzyme-like protein-like)
- LOC100786833 (mRNA-decapping enzyme-like protein)
- LOC100814161 (mRNA-decapping enzyme-like protein)
